Path2Models BMID000000141346: Sulfur metabolism
Organism: Oryza sativa subsp. japonica
12 reactions and 28 genes.
The model assigns no subsystems; reactions are grouped by the KEGG pathway of their KEGG reaction, so a group may be only a fragment of its pathway. Arrows are two-way because the pipeline did not curate directions.

1. ATP:adenylylsulfate 3'-phosphotransferase, EC 2.7.1.25
   H(+) + 3'-phosphoadenosine-5'-phosphosulfate + ADP ⇌ adenosine 5'-phosphosulfate + ATP  (intracellular)
   Genes: LOC4334073 or LOC4343681 or LOC4350977 or LOC4331065 or LOC4343581 or LOC4351685 or LOC4351686

2. ATP:sulfate adenylyltransferase, EC 2.7.7.4
   H(+) + ATP + sulfate ⇌ diphosphate(3-) + adenosine 5'-phosphosulfate  (intracellular)
   Genes: LOC4334073

3. 3'-Phospho-5'-adenylyl sulfate 3'-phosphohydrolase, EC 3.1.3.7
   H2O + 3'-phosphoadenosine-5'-phosphosulfate ⇌ adenosine 5'-phosphosulfate + phosphate  (intracellular)
   Genes: LOC4331065 or LOC4343581 or LOC4351685 or LOC4351686 or LOC4334073 or LOC4343681 or LOC4350977

4. ADP:sulfate adenylyltransferase, EC 2.7.7.5
   H(+) + sulfate + ADP ⇌ adenosine 5'-phosphosulfate + phosphate  (intracellular)
   Genes: LOC4334073

5. Adenylylsulfate sulfohydrolase, EC 3.6.2.1
   H2O + adenosine 5'-phosphosulfate ⇌ 2 H(+) + AMP + sulfate  (intracellular)
   Genes: LOC4334073

6. Sulfite:oxygen oxidoreductase, EC 1.8.3.1
   H2O + dioxygen + HSO(3)(-) ⇌ H(+) + hydrogen peroxide + sulfate  (intracellular)
   Genes: LOC4346125 or LOC4352143

7. O3-acetyl-L-serine:hydrogen-sulfide 2-amino-2-carboxyethyltransferase, EC 2.5.1.47, 2.5.1.49, 2.5.1.65, 4.2.99.8
   acetate + L-cysteine zwitterion ⇌ O-acetyl-L-serine zwitterion + hydrogen sulfide  (intracellular)
   Genes: LOC4327479 or LOC4327819 or LOC4332062 or LOC4334101 or LOC4335048 or LOC4340140 or LOC4340142 or LOC4341321 or LOC4341322 or LOC4352839

8. acetyl-CoA:L-serine O-acetyltransferase, EC 2.3.1.30
   CoA + O-acetyl-L-serine zwitterion ⇌ acetyl-CoA(4-) + L-serine  (intracellular)
   Genes: LOC4324655 or LOC4331528 or LOC4331861 or LOC4331941 or LOC4339425

9. O4-succinyl-L-homoserine:hydrogen sulfide S-(3-amino-3-carboxypropyl)transferase, EC 2.5.1.-, 2.5.1.48, 4.2.99.9
   O-succinyl-L-homoserinate(1-) + hydrogen sulfide ⇌ homocysteine zwitterion + succinate(2-)  (intracellular)
   Genes: LOC4332956 or LOC4348560 or LOC4348561

10. Hydrogen-sulfide:ferredoxin oxidoreductase, EC 1.8.7.1
   8 H(+) + 3 reduced ferredoxin + HSO(3)(-) ⇌ 3 oxidized ferredoxin + 3 H2O + hydrogen sulfide  (intracellular)
   Genes: LOC4339248

11. hydrogen-sulfide:NADP+ oxidoreductase, EC 1.8.1.2, 1.8.2.2
   3 H2O + 3 NADP(+) + hydrogen sulfide ⇌ 3 H(+) + 3 NADPH + HSO(3)(-)  (intracellular)
   Genes: LOC4339248

12. hydrogen-sulfide:acceptor oxidoreductase, EC 1.8.99.1
   3 H2O + hydrogen sulfide + an oxidized electron acceptor ⇌ 6 H(+) + AH2 + HSO(3)(-)  (intracellular)
   Genes: LOC4339248